16bestgem Fistulifera solaris: vitamin E biosynthesis (tocopherols)
Organism: Fistulifera solaris
7 reactions and 14 genes.

1. 4-hydroxyphenylpyruvate dioxygenase (4-HYDROXYPHENYLPYRUVATE-DIOXYGENASE-RXN)
   3-(4-hydroxyphenyl)pyruvate + dioxygen -> CO2 + homogentisate  (cytosol)
   Genes: (FisN_38Lh028 and FisN_38Hh028) or (FisN_22Hh182 and FisN_22Lh182)

2. homogentisate phytyltransferase / homogentisate geranylgeranyltransferase (RXN-2541)
   phytyl diphosphate + homogentisate + H+ -> 2-methyl-6-phytyl-1,4-benzoquinol + CO2 + diphosphate  (cytosol)
   Genes: FisN_25Lh184 and FisN_25Hh184

3. rxn07332 (RXN-2542)
   S-adenosyl-L-methionine + 2-methyl-6-phytyl-1,4-benzoquinol -> H+ + 2,3-dimethyl-6-phytyl-1,4-benzoquinol + S-adenosyl-L-homocysteine  (cytosol)
   Genes: (FisN_11Hh079 and FisN_11Lh079) or (FisN_24Hh188 and FisN_24Lh188)

4. tocopherol cyclase (RXN-2543)
   2,3-dimethyl-6-phytyl-1,4-benzoquinol -> γ-tocopherol  (cytosol)
   Genes: (FisN_1Lh166 and FisN_1Hh166) or (FisN_30Hh059 and FisN_30Lh059)

5. tocopherol O-methyltransferase (TOCOPHEROL-O-METHYLTRANSFERASE-RXN)
   S-adenosyl-L-methionine + γ-tocopherol -> S-adenosyl-L-homocysteine + α-tocopherol + H+  (cytosol)
   Genes: (FisN_24Hh188 and FisN_24Lh188) or (FisN_11Hh079 and FisN_11Lh079)

6. tocopherol cyclase (RXN-2561)
   2-methyl-6-phytyl-1,4-benzoquinol -> δ-tocopherol  (cytosol)
   Genes: (FisN_1Lh166 and FisN_1Hh166) or (FisN_30Hh059 and FisN_30Lh059)

7. tocopherol O-methyltransferase (RXN-2562)
   S-adenosyl-L-methionine + δ-tocopherol -> S-adenosyl-L-homocysteine + β-tocopherol + H+  (cytosol)
   Genes: (FisN_24Hh188 and FisN_24Lh188) or (FisN_11Hh079 and FisN_11Lh079)

Genes: FisN_38Lh028, FisN_38Hh028, FisN_22Hh182, FisN_22Lh182, FisN_25Lh184, FisN_25Hh184, FisN_11Hh079, FisN_11Lh079, FisN_24Hh188, FisN_24Lh188, FisN_1Lh166, FisN_1Hh166, FisN_30Hh059, FisN_30Lh059